Glycine biosynthesis in Macellibacteroides fermentans

Class: Amino-acid biosynthesis. Proteins placed by automatic annotation (unreviewed entries).

Sub-pathway: glycine from L-serine
Step 1 of 1: glycine hydroxymethyltransferase (EC 2.1.2.1). Genes: glyA (SAMN05660349_02799, A0A1T5E6W5)
  (6R)-5,10-methylene-5,6,7,8-tetrahydrofolate + glycine + H2O = (6S)-5,6,7,8-tetrahydrofolate + L-serine [RHEA:15481]
